2754045.3 (emmamglass/ProbioticsAndWomensHealth): Methane metabolism
Organism: Aeromicrobium phoceense
15 reactions and 20 genes.
The model file names no subsystems; reactions are grouped by the subsystem or pathway that their identifiers have in BiGG, VMH, KEGG or MetaCyc, so a group may be only a fragment of its pathway.
Gene identifiers with a prefix, such as aez:C3E78_00125, appear to be sequence matches in KEGG and can belong to other species.

reaction | equation | compartment | EC | gene rule | PMID
5,10-methylenetetrahydromethanopterin:glycine hydroxymethyltransferase | H4MPT + L-Serine <=> H2O + Glycine + 5,10-Methylenetetrahydromethanopterin | cytosol | 2.1.2.-, 2.1.2.1 | aez:C3E78_00125 | -
5,10-Methylenetetrahydromethanopterin:coenzyme-F420 oxidoreductase | Reduced coenzyme F420 + 5,10-Methylenetetrahydromethanopterin <=> Coenzyme F420 + 5-Methyl-H4MPT + H+ | cytosol | 1.5.98.2, 1.5.99.11 | sti:Sthe_2316 or cwo:Cwoe_5617 or fpl:Ferp_0743 or agm:DCE93_00245 or psuu:Psuf_080170 | -
Methylamine:L-glutamate N-methyltransferase | L-Glutamate + Methanamine <=> N-Methyl-L-glutamate + NH3 | cytosol | 2.1.1.21 | gac:GACE_0276 | -
RXN-2962 | S-(Hydroxymethyl)glutathione + NAD <=> S-Formylglutathione + NADH + H+ | cytosol | 1.-.-.-, 1.1.1.284 | ams:AMIS_31830 or msm:MSMEG_6616 | -
4-hydroxyphenylpyruvate:5-amino-6-(D-ribitylamino)uracil 4-hydroxybenzyltransferase | H2O + 2 S-Adenosyl-L-methionine + p-hydroxyphenylpyruvate + 4--1-D-Ribitylamino-5-aminouracil => Oxalate + NH3 + 2 L-Methionine + 3 H+ + 2 5'-Deoxyadenosine + 7,8-didemethyl-8-hydroxy-5-deazariboflavin | cytosol | 2.5.1.77 | hea:HL652_10815 | -
(2S)-Lactyl-2-Diphospho-5'-Guanosine:7,8-Didemethyl-8-Hydroxy-5-Deazariboflavin Lactylphosphotransferase | 7,8-didemethyl-8-hydroxy-5-deazariboflavin + lactyl-(2)-diphospho-(5')-guanosine => 10-[(2S,3S,4R)-5-{[(1S)-1-carboxylatoethyl phosphonato]oxy}-2,3,4-trihydroxypentyl]-8-hydroxy- 2,4-dioxo-2H,3H,4H,10H-pyrimido[4,5-b]quinolin-3-ide + H+ + GMP | cytosol | 2.7.8.28 | cman:A9D14_14815 or mprt:ET475_03960 | -
L-glutamate:coenzyme F420-0 ligase (GDP-forming) | L-Glutamate + GTP + 10-[(2S,3S,4R)-5-{[(1S)-1-carboxylatoethyl phosphonato]oxy}-2,3,4-trihydroxypentyl]-8-hydroxy- 2,4-dioxo-2H,3H,4H,10H-pyrimido[4,5-b]quinolin-3-ide => Coenzyme F420-1 + Phosphate + GDP + H+ | cytosol | 6.3.2.31 | agm:DCE93_13685 | -
L-glutamate:coenzyme F420-1 ligase (GDP-forming) | Coenzyme F420-1 + L-Glutamate + GTP => Phosphate + GDP + H+ + Coenzyme F420 | cytosol | 6.3.2.34 | agm:DCE93_13685 | -
GTP:2-phospho-L-lactate guanylyltransferase | (2S)-2-(phosphonatooxy)propanoate + GTP <=> PPi + lactyl-(2)-diphospho-(5')-guanosine | cytosol | 2.7.7.68 | mih:BJP65_10330 | -
rxn07849 | Formylmethanofuran + H2O <=> Methanofuran + Formate | cytosol | 1.2.99.5 | mhi:Mhar_0798 | -
Formate dehydrogenase (NADP+) | NADP + Formate => NADPH + CO2 | cytosol | 1.17.1.10, 1.2.1.43 | dgi:Desgi_3847 | -
Coenzyme B:coenzyme M:methanophenazine oxidoreductase | CoM-S-S-CoB + Dihydromethanophenazine <=> HTP + Methanophenazine + CoM | cytosol | 1.8.98.1 | nsd:BST91_05265 | -
Fructose-Bisphosphate Aldolase, Putative | Glycerone-phosphate + Glyceraldehyde3-phosphate <=> D-fructose-1,6-bisphosphate | cytosol | 4.1.2.13 | aer:AERYTH_13720 | -
Fructose-1,6-Bisphosphatase, Putative / D-Fructose-1,6-Bisphosphate 1-Phosphohydrolase, Putative / Fbpase, Putative | H2O + D-fructose-1,6-bisphosphate <=> Phosphate + D-fructose-6-phosphate | cytosol | 3.1.3.11 | aeb:C6I20_11655 | -
Phosphofructokinase | ATP + D-fructose-6-phosphate <=> ADP + H+ + D-fructose-1,6-bisphosphate | cytosol | 2.7.1.11 | aeb:C6I20_16160 | -